Wybutosine-tRNA(Phe) biosynthesis in Aspergillus tubingensis CBS 134.48

Class: tRNA modification. Proteins placed by automatic annotation (unreviewed entries).

Member: tRNA 4-demethylwyosine synthase (AdoMet-dependent) (EC 4.1.3.44). Genes: ASPTUDRAFT_54759 (A0A1L9N713)
  N(1)-methylguanosine(37) in tRNA(Phe) + pyruvate + S-adenosyl-L-methionine = 4-demethylwyosine(37) in tRNA(Phe) + 5'-deoxyadenosine + L-methionine + CO2 + H2O [RHEA:36347]
Member: tRNA(Phe) (4-demethylwyosine(37)-C(7)) aminocarboxypropyltransferase (EC 2.5.1.114). Genes: ASPTUDRAFT_111626 (A0A1L9NLW6)
  4-demethylwyosine(37) in tRNA(Phe) + S-adenosyl-L-methionine = 4-demethyl-7-[(3S)-3-amino-3-carboxypropyl]wyosine(37) in tRNA(Phe) + S-methyl-5'-thioadenosine + H(+) [RHEA:36355]
Member: tRNA(Phe) {7-[3-amino-3-(methoxycarbonyl)propyl]wyosine(37)-N}-methoxycarbonyltransferase (EC 2.3.1.231); tRNA(Phe) [7-(3-amino-3-carboxypropyl)wyosine(37)-O]-methyltransferase (EC 2.1.1.290). Genes: ASPTUDRAFT_112094 (A0A1L9NLU2)
  7-[(3S)-(3-amino-3-methoxycarbonyl)propyl]wyosine(37) in tRNA(Phe) + S-adenosyl-L-methionine + CO2 = wybutosine(37) in tRNA(Phe) + S-adenosyl-L-homocysteine + 2 H(+) [RHEA:37119]
  7-[(3S)-3-amino-3-carboxypropyl]wyosine(37) in tRNA(Phe) + S-adenosyl-L-methionine = 7-[(3S)-(3-amino-3-methoxycarbonyl)propyl]wyosine(37) in tRNA(Phe) + S-adenosyl-L-homocysteine [RHEA:36903]
